# Starch and sucrose metabolism - Peptacetobacter hiranonis
KEGG pathway phx00500
Organism: Peptacetobacter hiranonis (Prokaryotes > Bacteria > Clostridia > Peptacetobacter)
The steps and any description are KEGG's general ones. This genome's genes are matched to them by orthology.
Class: Metabolism > Carbohydrate metabolism

## Reactions
D-Glucose 1-phosphate => UDP-glucose. UTP + D-Glucose 1-phosphate <=> Diphosphate + UDP-glucose (R00289, EC 2.7.7.9). Catalysed by UTP--glucose-1-phosphate uridylyltransferase: gtaB (KGNDJEFE_02302).
D-Glucose 1-phosphate <=> D-Glucose 6-phosphate (R08639, EC 5.4.2.2). Catalysed by phosphoglucomutase: pgcA (KGNDJEFE_00740).
D-Glucose 6-phosphate <=> D-Fructose 6-phosphate (R00771, EC 5.3.1.9). Catalysed by glucose-6-phosphate isomerase: pgi (KGNDJEFE_01500).
alpha,alpha-Trehalose => alpha,alpha'-Trehalose 6-phosphate. alpha,alpha-Trehalose + Protein N(pi)-phospho-L-histidine <=> alpha,alpha'-Trehalose 6-phosphate + Protein histidine (R02780, EC 2.7.1.201). Catalysed by sugar PTS system EIIA component: bglF (KGNDJEFE_00644).
Cellobiose => 6-Phospho-beta-D-glucosyl-(1,4)-D-glucose. Protein N(pi)-phospho-L-histidine + Cellobiose <=> Protein histidine + 6-Phospho-beta-D-glucosyl-(1,4)-D-glucose (R11172, EC 2.7.1.205). Catalysed by cellobiose PTS system EIIA component: lacF (KGNDJEFE_00648), celD (KGNDJEFE_01664); cellobiose PTS system EIIB component: chbB (KGNDJEFE_00649), gmuB (KGNDJEFE_01107); cellobiose PTS system EIIC component: gmuC (KGNDJEFE_00650).
Maltose => Maltose 6'-phosphate. Protein N(pi)-phospho-L-histidine + Maltose <=> Protein histidine + Maltose 6'-phosphate (R04111, EC 2.7.1.208). Catalysed by sugar PTS system EIIA component: bglF.
Sucrose => D-Glucose + D-Fructose. Sucrose + H2O <=> D-Fructose + D-Glucose (R00801, EC 3.2.1.26). Catalysed by beta-fructofuranosidase: scrB (KGNDJEFE_00810).
D-Fructose => D-Fructose 6-phosphate. ATP + D-Fructose <=> ADP + D-Fructose 6-phosphate (R00760, EC 2.7.1.4). Catalysed by fructokinase: scrK (KGNDJEFE_00811).
Sucrose => Sucrose 6-phosphate. Sucrose + Protein N(pi)-phospho-L-histidine <=> Sucrose 6-phosphate + Protein histidine (R00811, EC 2.7.1.211). Catalysed by sucrose PTS system EIIBCA or EIIBC component: treP (KGNDJEFE_00809).
Sucrose 6-phosphate => D-Fructose + D-Glucose 6-phosphate. Sucrose 6-phosphate + H2O <=> D-Fructose + D-Glucose 6-phosphate (R03921, EC 3.2.1.26). Catalysed by beta-fructofuranosidase: scrB.
